A KEGG organism pathway
Organism: Vibrio pomeroyi YSX02
The steps and any description are KEGG's general ones. This genome's genes are matched to them by orthology.
Only part of this genome's gene assignments is listed here.

[Reactions]
- Sulfate <=> Adenylyl sulfate. ATP + Sulfate <=> Diphosphate + Adenylyl sulfate (R00529, EC 2.7.7.4). Catalysed by sulfate adenylyltransferase subunit 2: cysD (L0992_14275).
- Adenylyl sulfate => 3'-Phosphoadenylyl sulfate. ATP + Adenylyl sulfate <=> ADP + 3'-Phosphoadenylyl sulfate (R00509, EC 2.7.1.25). Catalysed by adenylylsulfate kinase: cysC (L0992_14260).
- Sulfite <=> Hydrogen sulfide. Hydrogen sulfide + 3 NADP+ + 3 H2O <=> Sulfite + 3 NADPH + 3 H+ (R00858, EC 1.8.1.2). Catalysed by sulfite reductase (NADPH) hemoprotein beta-component: cysI (L0992_01575).
- L-Serine => O-Acetyl-L-serine. L-Serine + Acetyl-CoA <=> O-Acetyl-L-serine + CoA (R00586, EC 2.3.1.30). Catalysed by serine O-acetyltransferase: cysE (L0992_00805).
- 3'-Phosphoadenylyl sulfate => Adenylyl sulfate. 3'-Phosphoadenylyl sulfate + H2O <=> Adenylyl sulfate + Orthophosphate (R00508, EC 3.1.3.7). Catalysed by 3'(2'), 5'-bisphosphate nucleotidase: cysQ (L0992_00545).

This pathway is Sulfur metabolism - Vibrio pomeroyi YSX02.
KEGG pathway vpx00920
Class: Metabolism > Energy metabolism
